Organism: Rattus norvegicus (translated from human by orthology)
Evidence: text mining, prediction, high-throughput screens or automatic expansion of pathway diagrams; not curated as such by hand

Text-mined or predicted regulation:
- Transcription factors without a cited paper, each regulates transcription of [this gene product]: A0A8I5ZMQ8, A6IHU9, Ets1, Fos, Tal1, Zfp263 [PAZAR, DoRothEA confidence D]

Target: Spmip7
Identifier: D4A9H9